Pathway: RNA polymerase - Brucella vulpis
KEGG pathway bvl03020
Organism: Brucella vulpis (Prokaryotes > Bacteria > Alphaproteobacteria > Brucella)
Projected from a reference pathway through KEGG orthologs, so not all of it need apply to this organism.
Class: Genetic Information Processing > Transcription

## Genes
* rpoB (BF3285c1_2053): DNA-directed RNA polymerase subunit beta [K03043; EC 2.7.7.6]
* rpoC (BF3285c1_2052): DNA-directed RNA polymerase subunit beta' [K03046; EC 2.7.7.6]
* rpoA (BF3285c1_2021): DNA-directed RNA polymerase subunit alpha [K03040; EC 2.7.7.6]
* rpoZ (BF3285c1_1450): DNA-directed RNA polymerase subunit omega [K03060; EC 2.7.7.6]
